# Galactose metabolism - Rhizobium anhuiense bv. trifolii
KEGG pathway raw00052
Organism: Rhizobium anhuiense bv. trifolii (Prokaryotes > Bacteria > Alphaproteobacteria > Rhizobium)
Derived from the reference map by orthology, which does not show that the pathway is active here.
Class: Metabolism > Carbohydrate metabolism

Galactonate degradation, De Ley-Doudoroff pathway, galactonate => glycerate-3P (module M00552, complete in this genome)
Step 1: D-Galactonate => 2-Dehydro-3-deoxy-D-galactonate. D-Galactonate <=> 2-Dehydro-3-deoxy-D-galactonate + H2O (R03033, EC 4.2.1.6). Catalysed by galactonate dehydratase: dgoD (NE851_30410), NE851_34095, NE851_35110.
Step 2: 2-Dehydro-3-deoxy-D-galactonate => 2-Dehydro-3-deoxy-6-phospho-D-galactonate. ATP + 2-Dehydro-3-deoxy-D-galactonate <=> ADP + 2-Dehydro-3-deoxy-6-phospho-D-galactonate (R03387, EC 2.7.1.58). Catalysed by 2-dehydro-3-deoxygalactonokinase: NE851_14515.
Step 3: 2-Dehydro-3-deoxy-6-phospho-D-galactonate => D-Glyceraldehyde 3-phosphate. 2-Dehydro-3-deoxy-6-phospho-D-galactonate <=> Pyruvate + D-Glyceraldehyde 3-phosphate (R01064, EC 4.1.2.21). Catalysed by 2-dehydro-3-deoxyphosphogalactonate aldolase: NE851_14510.
Step 4: D-Glyceraldehyde 3-phosphate => 3-Phospho-D-glyceroyl phosphate. D-Glyceraldehyde 3-phosphate + Orthophosphate + NAD+ <=> 3-Phospho-D-glyceroyl phosphate + NADH + H+ (R01061, EC 1.2.1.12). Catalysed by glyceraldehyde 3-phosphate dehydrogenase (phosphorylating): gap (NE851_29215).
Step 5: 3-Phospho-D-glyceroyl phosphate => 3-Phospho-D-glycerate. ATP + 3-Phospho-D-glycerate <=> ADP + 3-Phospho-D-glyceroyl phosphate (R01512, EC 2.7.2.3). Catalysed by phosphoglycerate kinase: NE851_29235.

UDP-Galf biosynthesis, UDP-Glc => UDP-Galf (module M01004, complete in this genome)
Step 1: UDP-glucose <=> UDP-alpha-D-galactose (R00291, EC 5.1.3.2). Catalysed by UDP-glucose 4-epimerase: galE (NE851_09350), galE (NE851_13000).
Step 2: UDP-alpha-D-galactose <=> UDP-alpha-D-galactofuranose (R00505, EC 5.4.99.9). Catalysed by UDP-galactopyranose mutase: NE851_00565.

Further reactions
* D-Galactose <=> alpha-D-Galactose (R10619, EC 5.1.3.3). Catalysed by aldose 1-epimerase: NE851_09080, NE851_30385.
* Galactitol => D-Tagatose. Galactitol + NAD+ <=> D-Tagatose + NADH + H+ (R02928, EC 1.1.1.16). Catalysed by galactitol 2-dehydrogenase / sorbitol dehydrogenase: NE851_13210, NE851_13235.
* D-Tagatose <=> D-Tagatose 6-phosphate. ATP + D-Tagatose <=> ADP + D-Tagatose 6-phosphate (R02927, EC 2.7.1.101). Catalysed by tagatose kinase: NE851_13195.
* D-Tagatose 6-phosphate <=> D-Fructose 6-phosphate (R11623, EC 5.1.3.40). Catalysed by D-tagatose 6-phosphate 4-epimerase: NE851_13200.
* D-Galactose => D-Galactono-1,4-lactone. D-Galactose + NAD+ <=> D-Galactono-1,4-lactone + NADH + H+ (R01094, EC 1.1.1.48). Catalysed by D-galactose 1-dehydrogenase: NE851_17610; galactose dehydrogenase: NE851_14520.
* D-Galactose => D-Galactono-1,4-lactone. D-Galactose + NADP+ <=> D-Galactono-1,4-lactone + NADPH + H+ (R01097, EC 1.1.1.120, 1.1.1.48). Catalysed by D-galactose 1-dehydrogenase: NE851_17610; galactose dehydrogenase: NE851_14520.
* Lactose => alpha-D-Glucose + D-Galactose. Lactose + H2O <=> alpha-D-Glucose + D-Galactose (R01678, EC 3.2.1.23). Catalysed by beta-galactosidase: NE851_30480.
* alpha-D-Glucose <=> alpha-D-Glucose 6-phosphate. ATP + alpha-D-Glucose <=> ADP + alpha-D-Glucose 6-phosphate (R01786, EC 2.7.1.2). Catalysed by glucokinase: NE851_10905; glucokinase: NE851_01005, NE851_31995.
* Galactan => D-Galactose. Galactan + H2O <=> D-Galactose + Galactan (R01105, EC 3.2.1.23). Catalysed by beta-galactosidase: NE851_30480; beta-galactosidase: NE851_25000.
* alpha-D-Galactosyl-(1->3)-1D-myo-inositol <=> D-Galactose + myo-Inositol. alpha-D-Galactosyl-(1->3)-1D-myo-inositol + H2O <=> myo-Inositol + D-Galactose (R01194, EC 3.2.1.22). Catalysed by alpha-galactosidase: NE851_03200, NE851_03225.
* Raffinose => Sucrose. Raffinose + H2O <=> D-Galactose + Sucrose (R01103, EC 3.2.1.22). Catalysed by alpha-galactosidase: NE851_03200, NE851_03225.
* Sucrose => D-Glucose + D-Fructose. Sucrose + H2O <=> D-Fructose + D-Glucose (R00801, EC 3.2.1.20, 3.2.1.26). Catalysed by alpha-glucosidase: NE851_13740, NE851_27185; beta-fructofuranosidase: NE851_06290.
* Raffinose => Melibiose. Raffinose + H2O <=> Melibiose + D-Fructose (R02410, EC 3.2.1.26). Catalysed by beta-fructofuranosidase: NE851_06290.
* Melibiose => D-Galactose + D-Glucose. Melibiose + H2O <=> D-Galactose + D-Glucose (R01101, EC 3.2.1.22). Catalysed by alpha-galactosidase: NE851_03200, NE851_03225.
* Stachyose => D-Galactose + Raffinose. Stachyose + H2O <=> Raffinose + D-Galactose (R03634, EC 3.2.1.22). Catalysed by alpha-galactosidase: NE851_03200, NE851_03225.
* Stachyose => D-Gal alpha 1->6D-Gal alpha 1->6D-Glucose. Stachyose + H2O <=> D-Gal alpha 1->6D-Gal alpha 1->6D-Glucose + D-Fructose (R03635, EC 3.2.1.26). Catalysed by beta-fructofuranosidase: NE851_06290.
* D-Gal alpha 1->6D-Gal alpha 1->6D-Glucose => Melibiose + D-Galactose. D-Gal alpha 1->6D-Gal alpha 1->6D-Glucose + H2O <=> D-Galactose + Melibiose (R05549, EC 3.2.1.22). Catalysed by alpha-galactosidase: NE851_03200, NE851_03225.
* D-Glucose 1-phosphate <=> UDP-glucose. UTP + D-Glucose 1-phosphate <=> Diphosphate + UDP-glucose (R00289, EC 2.7.7.9). Catalysed by UTP--glucose-1-phosphate uridylyltransferase: galU (NE851_29575).
* D-Glucose 1-phosphate <=> alpha-D-Glucose 6-phosphate (R00959, EC 5.4.2.2). Catalysed by phosphoglucomutase: NE851_29850.
* 3-beta-D-Galactosyl-sn-glycerol <=> Glycerol + D-Galactose. 3-beta-D-Galactosyl-sn-glycerol + H2O <=> D-Galactose + Glycerol (R01104, EC 3.2.1.22). Catalysed by alpha-galactosidase: NE851_03200, NE851_03225.
* Epimelibiose <=> D-Mannose + D-Galactose. Epimelibiose + H2O <=> D-Mannose + D-Galactose (R01329, EC 3.2.1.22). Catalysed by alpha-galactosidase: NE851_03200, NE851_03225.
* Melibiitol <=> D-Sorbitol + D-Galactose. Melibiitol + H2O <=> D-Sorbitol + D-Galactose (R02926, EC 3.2.1.22). Catalysed by alpha-galactosidase: NE851_03200, NE851_03225.

Modules complete in this genome
* Galactonate degradation, De Ley-Doudoroff pathway, galactonate => glycerate-3P (M00552)
* UDP-Galf biosynthesis, UDP-Glc => UDP-Galf (M01004)
